Organism: Marchantia polymorpha
Source: MapMan bin assignment (MapMan store resource 538)

Genes assigned to this bin (1):
- yp_009479627.1

MapMan bin: Photosynthesis > photophosphorylation > photosystem I > PS-I complex > component PsaI
Identifier: 1.1.4.2.9
Parent bin: Photosynthesis > photophosphorylation > photosystem I > PS-I complex
